A KEGG organism pathway
Organism: Sinorhizobium meliloti GR4 (Prokaryotes > Bacteria > Alphaproteobacteria > Sinorhizobium)
Projected from a reference pathway through KEGG orthologs, so not all of it need apply to this organism.

## Reaction sequence 1
1) Pyruvate + Thiamin diphosphate => 2-(alpha-Hydroxyethyl)thiamine diphosphate. Pyruvate + Thiamin diphosphate <=> 2-(alpha-Hydroxyethyl)thiamine diphosphate + CO2 (R00014, EC 1.2.4.1). Catalysed by pyruvate dehydrogenase E1 component subunit alpha: C770_GR4Chr1465; pyruvate dehydrogenase E1 component subunit beta: C770_GR4Chr1466.
2) 2-(alpha-Hydroxyethyl)thiamine diphosphate + Enzyme N6-(lipoyl)lysine <=> [Dihydrolipoyllysine-residue acetyltransferase] S-acetyldihydrolipoyllysine + Thiamin diphosphate (R03270, EC 1.2.4.1). Catalysed by pyruvate dehydrogenase E1 component subunit alpha: C770_GR4Chr1465; pyruvate dehydrogenase E1 component subunit beta: C770_GR4Chr1466.
3) [Dihydrolipoyllysine-residue acetyltransferase] S-acetyldihydrolipoyllysine <=> Acetyl-CoA + Enzyme N6-(dihydrolipoyl)lysine. Acetyl-CoA + Enzyme N6-(dihydrolipoyl)lysine <=> CoA + [Dihydrolipoyllysine-residue acetyltransferase] S-acetyldihydrolipoyllysine (R02569, EC 2.3.1.12). Catalysed by pyruvate dehydrogenase E2 component (dihydrolipoyllysine-residue acetyltransferase): C770_GR4Chr1467.
- Alternative to steps 1-3: Pyruvate => Acetyl-CoA. Pyruvate + CoA + NAD+ <=> Acetyl-CoA + CO2 + NADH + H+ (R00209, EC 1.2.1.104). Catalysed by pyruvate dehydrogenase E1 component subunit alpha: C770_GR4Chr1465; pyruvate dehydrogenase E1 component subunit beta: C770_GR4Chr1466; dihydrolipoyl dehydrogenase: C770_GR4Chr1470, C770_GR4Chr3065, C770_GR4Chr3185; pyruvate dehydrogenase E2 component (dihydrolipoyllysine-residue acetyltransferase): C770_GR4Chr1467.
4) Enzyme N6-(dihydrolipoyl)lysine <=> Enzyme N6-(lipoyl)lysine. Enzyme N6-(dihydrolipoyl)lysine + NAD+ <=> Enzyme N6-(lipoyl)lysine + NADH + H+ (R07618, EC 1.8.1.4). Catalysed by dihydrolipoyl dehydrogenase: C770_GR4Chr1470, C770_GR4Chr3065, C770_GR4Chr3185.

## Reaction sequence 2
1) Acetyl-CoA <=> Acetyl phosphate. Acetyl-CoA + Orthophosphate <=> CoA + Acetyl phosphate (R00230, EC 2.3.1.8). Catalysed by phosphate acetyltransferase: C770_GR4pC1175, C770_GR4pD0613.
2) Acetyl phosphate <=> Acetate. ATP + Acetate <=> ADP + Acetyl phosphate (R00315, EC 2.7.2.1). Catalysed by acetate kinase: C770_GR4pC1174, C770_GR4pD0727.

## Reaction sequence 3
1) (S)-Malate <=> Pyruvate + CO2. (S)-Malate + NADP+ <=> Pyruvate + CO2 + NADPH + H+ (R00216, EC 1.1.1.40). Catalysed by malate dehydrogenase (oxaloacetate-decarboxylating)(NADP+): C770_GR4Chr0403, C770_GR4Chr1892.
2) Pyruvate <=> Phosphoenolpyruvate. ATP + Pyruvate + Orthophosphate <=> AMP + Phosphoenolpyruvate + Diphosphate (R00206, EC 2.7.9.1). Catalysed by pyruvate, orthophosphate dikinase: C770_GR4Chr0932.

## Further reactions
- Oxaloacetate <=> (S)-Malate. (S)-Malate + NAD+ <=> Oxaloacetate + NADH + H+ (R00342, EC 1.1.1.37). Catalysed by malate dehydrogenase: C770_GR4Chr3193.
- Phosphoenolpyruvate => Pyruvate. ATP + Pyruvate <=> ADP + Phosphoenolpyruvate (R00200, EC 2.7.1.40). Catalysed by pyruvate kinase: C770_GR4Chr2916.
- Acetyl phosphate => Acetate. Acetyl phosphate + H2O <=> Acetate + Orthophosphate (R00317, EC 3.6.1.7). Catalysed by acylphosphatase: C770_GR4pD0122.
- Acetate <=> Acetyl adenylate. ATP + Acetate <=> Diphosphate + Acetyl adenylate (R00316, EC 6.2.1.1). Catalysed by acetyl-CoA synthetase: C770_GR4Chr2742, C770_GR4Chr3423.
- Acetyl adenylate <=> Acetyl-CoA. Acetyl adenylate + CoA <=> AMP + Acetyl-CoA (R00236, EC 6.2.1.1). Catalysed by acetyl-CoA synthetase: C770_GR4Chr2742, C770_GR4Chr3423.
- Acetyl-CoA => Acetoacetyl-CoA. 2 Acetyl-CoA <=> CoA + Acetoacetyl-CoA (R00238, EC 2.3.1.9). Catalysed by acetyl-CoA C-acetyltransferase: C770_GR4Chr0530, C770_GR4Chr0885, C770_GR4Chr1732, C770_GR4Chr3357, C770_GR4pC0585.
- Acetyl-CoA => (S)-Malate. (S)-Malate + CoA <=> Acetyl-CoA + H2O + Glyoxylate (R00472, EC 2.3.3.9). Catalysed by malate synthase: C770_GR4Chr0062.
- Pyruvate => Oxaloacetate. ATP + Pyruvate + HCO3- <=> ADP + Orthophosphate + Oxaloacetate (R00344, EC 6.4.1.1). Catalysed by pyruvate carboxylase: C770_GR4Chr3371.
- Pyruvate => Acetate. Pyruvate + Ubiquinone + H2O <=> Acetate + Ubiquinol + CO2 (R03145, EC 1.2.5.1). Catalysed by pyruvate dehydrogenase (quinone): C770_GR4pD1498.
- Acetyl-CoA => Malonyl-CoA. ATP + Acetyl-CoA + HCO3- <=> ADP + Orthophosphate + Malonyl-CoA (R00742, EC 6.4.1.2). Catalysed by acetyl-CoA carboxylase, biotin carboxylase subunit: C770_GR4Chr1334; acetyl-CoA carboxylase carboxyl transferase subunit alpha: C770_GR4Chr2794; acetyl-CoA carboxylase carboxyl transferase subunit beta: C770_GR4Chr0030; acetyl-CoA carboxylase biotin carboxyl carrier protein: C770_GR4Chr1335.
- Acetyl-CoA <=> Acetate. Acetyl-CoA + Propanoate <=> Acetate + Propanoyl-CoA (R00928, EC 2.8.3.1). Catalysed by propionate CoA-transferase: C770_GR4Chr3396, C770_GR4pC0608.
- Acetyl-CoA => alpha-Isopropylmalate. alpha-Isopropylmalate + CoA <=> Acetyl-CoA + 3-Methyl-2-oxobutanoic acid + H2O (R01213, EC 2.3.3.13). Catalysed by 2-isopropylmalate synthase: C770_GR4Chr1125, C770_GR4Chr2485.
- (R)-Lactate => Pyruvate. (R)-Lactate + 2 Ferricytochrome c <=> Pyruvate + 2 Ferrocytochrome c + 2 H+ (R00197, EC 1.1.2.4). Catalysed by D-lactate dehydrogenase (cytochrome): C770_GR4Chr2193.
- Oxaloacetate <=> Phosphoenolpyruvate. ATP + Oxaloacetate <=> ADP + Phosphoenolpyruvate + CO2 (R00341, EC 4.1.1.49). Catalysed by phosphoenolpyruvate carboxykinase (ATP): C770_GR4Chr0045.
- Phosphoenolpyruvate => Pyruvate. Nucleoside triphosphate + Pyruvate <=> NDP + Phosphoenolpyruvate (R02320, EC 2.7.1.40). Catalysed by pyruvate kinase: C770_GR4Chr2916.
- (S)-Malate <=> Fumarate. (S)-Malate <=> Fumarate + H2O (R01082, EC 4.2.1.2). Catalysed by fumarate hydratase, class II: C770_GR4Chr1914.
- (S)-Lactate => Pyruvate. (S)-Lactate + 2 Ferricytochrome c <=> Pyruvate + 2 Ferrocytochrome c + 2 H+ (R00196, EC 1.1.2.3). Catalysed by L-lactate dehydrogenase (cytochrome): C770_GR4Chr0463, C770_GR4pD0447.
- Ethanol <=> Acetaldehyde. Ethanol + NADP+ <=> Acetaldehyde + NADPH + H+ (R00746, EC 1.1.1.2). Catalysed by alcohol dehydrogenase (NADP+): C770_GR4Chr2803.
- Acetaldehyde <=> Acetate. Acetaldehyde + NAD+ + H2O <=> Acetate + NADH + H+ (R00710, EC 1.2.1.3). Catalysed by aldehyde dehydrogenase (NAD+): C770_GR4Chr2605, C770_GR4pC0382, C770_GR4pD0774.
- Acetaldehyde <=> Acetate. Acetaldehyde + NADP+ + H2O <=> Acetate + NADPH + H+ (R00711, EC 1.2.1.-). Catalysed by aldehyde dehydrogenase: C770_GR4Chr2456.
- Ethanol <=> Acetaldehyde. Ethanol + NAD+ <=> Acetaldehyde + NADH + H+ (R00754, EC 1.1.1.1). Catalysed by alcohol dehydrogenase: C770_GR4Chr0973; S-(hydroxymethyl)glutathione dehydrogenase / alcohol dehydrogenase: C770_GR4Chr1411, C770_GR4pD1419; alcohol dehydrogenase, propanol-preferring: C770_GR4pC0685, C770_GR4pC1168.
- (R)-S-Lactoylglutathione => (R)-Lactate. (R)-S-Lactoylglutathione + H2O <=> Glutathione + (R)-Lactate (R01736, EC 3.1.2.6). Catalysed by hydroxyacylglutathione hydrolase: C770_GR4Chr2437, C770_GR4Chr2776.
- (R)-Lactaldehyde <=> Methylglyoxal. (R)-Lactaldehyde + NAD+ <=> Methylglyoxal + NADH + H+ (R02527, EC 1.1.1.79). Catalysed by glyoxylate/hydroxypyruvate reductase: C770_GR4Chr0158, C770_GR4pC0384.
- (R)-S-Lactoylglutathione <=> Methylglyoxal. (R)-S-Lactoylglutathione <=> Glutathione + Methylglyoxal (R02530, EC 4.4.1.5). Catalysed by lactoylglutathione lyase: C770_GR4Chr1766.

## Compounds on the reference map, across all species
Pyruvate; Acetyl-CoA; Acetate; Oxaloacetate; Succinate; Formate; Thiamin diphosphate; Phosphoenolpyruvate; Malonyl-CoA; Acetaldehyde; Fumarate; (S)-Malate; (S)-Lactate; Acetyl phosphate; (R)-Lactate; Acetoacetyl-CoA; (S)-Lactaldehyde; Ethanol; Methylglyoxal; (R)-Lactaldehyde; (R)-2-Hydroxybutane-1,2,4-tricarboxylate; (R)-2-Ethylmalate; alpha-Isopropylmalate; Acetylenedicarboxylate; (R)-S-Lactoylglutathione; 2-Hydroxyethylenedicarboxylate; 2-(alpha-Hydroxyethyl)thiamine diphosphate; Acetyl adenylate; 2-Propylmalate; Enzyme N6-(lipoyl)lysine; Enzyme N6-(dihydrolipoyl)lysine; [Dihydrolipoyllysine-residue acetyltransferase] S-acetyldihydrolipoyllysine

Name of this pathway: Pyruvate metabolism - Sinorhizobium meliloti GR4
KEGG pathway smeg00620
Class: Metabolism > Carbohydrate metabolism

## Modules complete in this genome
- Phosphate acetyltransferase-acetate kinase pathway, acetyl-CoA => acetate (M00579)
- Pyruvate oxidation, pyruvate => acetyl-CoA (M00307)
- CAM (Crassulacean acid metabolism), light (M00169)

## Related pathways
- Glycolysis / Gluconeogenesis; Citrate cycle (TCA cycle); Fatty acid biosynthesis; Alanine, aspartate and glutamate metabolism; Glycine, serine and threonine metabolism; Valine, leucine and isoleucine biosynthesis; Lysine biosynthesis; Glyoxylate and dicarboxylate metabolism; Propanoate metabolism; Butanoate metabolism; Nicotinate and nicotinamide metabolism
